Organism: Homo sapiens
Evidence: text mining, prediction, high-throughput screens or automatic expansion of pathway diagrams; not curated as such by hand

Text-mined or predicted regulation:
Transcription factors without a cited paper, each regulates transcription of [this gene product]: CEBPA, CTCF, E2F1, EGR1, ESR1, FOS, FOXA1, GATA2, GATA3, STAT1, TFAP2C [PAZAR, DoRothEA confidence D]; E2F6, SOX9, TFDP1 [ReMap, DoRothEA confidence D]

Intercellular roles and location: intracellular, transmembrane

Target: GALNT12
Identifier: Q8IXK2
Protein name: Polypeptide N-acetylgalactosaminyltransferase 12